XMP biosynthesis via de novo pathway in Segniliparus rugosus ATCC BAA-974

Class: Purine metabolism. Proteins placed by automatic annotation (unreviewed entries).

Sub-pathway: XMP from IMP
Step 1 of 1: IMP dehydrogenase (EC 1.1.1.205). Genes: guaB (HMPREF9336_03277, E5XUV5)
  IMP + NAD(+) + H2O = XMP + NADH + H(+) [RHEA:11708]
